Organism: Eucalyptus grandis
Source: MapMan bin assignment (PLAZA 5.0)

Genes assigned to this bin (1):
- LOC104426195 (probable histone-arginine methyltransferase 1.3)

MapMan bin: Chromatin organisation > post-translational histone modification > histone arginine methylation > histone methylase (PRMT4)
Identifier: 12.3.4.2
Parent bin: Chromatin organisation > post-translational histone modification > histone arginine methylation
